Tetrahydrofolate interconversion in Pyrobaculum calidifontis JCM 11548

Class: One-carbon metabolism. Proteins placed by automatic annotation (unreviewed entries).

Other members. Genes: Pcal_0550 (A3MTL0)
